L-alanine degradation via transaminase pathway in Tricholomella constricta

Class: Amino-acid degradation. Proteins placed by automatic annotation (unreviewed entries).

Other members. Genes: D9615_003156 (A0A8H5HJA0)
